Organism: Marchantia polymorpha
Source: MapMan bin assignment (MapMan store resource 538)

Genes assigned to this bin (1):
- mapoly0116s0041

MapMan bin: RNA processing > pre-RNA splicing > U2-type-intron-specific major spliceosome > U2 small nuclear ribonucleoprotein particle (snRNP) > splicing factor 3A complex > component SF3A3
Identifier: 16.1.1.2.3.3
Parent bin: RNA processing > pre-RNA splicing > U2-type-intron-specific major spliceosome > U2 small nuclear ribonucleoprotein particle (snRNP) > splicing factor 3A complex
